Pentose and glucuronate interconversion in Lachnotalea glycerini

Class: Carbohydrate metabolism. Proteins placed by automatic annotation (unreviewed entries).

Member: mannonate dehydratase (EC 4.2.1.8). Genes: uxuA (CG710_016575, A0A255IH78)
  D-mannonate = 2-dehydro-3-deoxy-D-gluconate + H2O [RHEA:20097]
Member: glucuronate isomerase (EC 5.3.1.12). Genes: uxaC (CG710_011670, A0A371JE80)
  aldehydo-D-galacturonate = keto-D-tagaturonate [RHEA:27702]
  D-glucuronate = D-fructuronate [RHEA:13049]
